# Vancomycin resistance - Paraburkholderia pallida
KEGG pathway ppai01502
Organism: Paraburkholderia pallida (Prokaryotes > Bacteria > Betaproteobacteria > Paraburkholderia)
Derived from the reference map by orthology, which does not show that the pathway is active here.
Class: Human Diseases > Drug resistance: antimicrobial

Vancomycin (VCM) is a glycopeptide antibiotic agent that inhibits the synthesis of peptidolgycan in the production of bacterial cell walls. It is active in most Gram-positive bacteria and acts by binding to the D-Ala-D-Ala C-terminus of pentapeptide, thus blocking the addition of subunits to the peptidoglycan backbone. The resistance to VCM was first described among enterococci in the late 1980s in Europe. Subsequently, vancomycin-resistant enteococci (VRE) have been observed in many countries. The genes encoding resistance are carried on plasmids that can tranfer themselves from cell to cell and on tranponsons that can jump from plamids to the chromosome. Up to now, at least six resistance operon types are characterized, namely VanA, VanB, VanC, VanD, VanE and VanG. The VanA and VanB operons are detected on plasmids or in the chromosome, whereas the rest are found in the chromosome. In addition, Streptomyces, which is non-pathogenic, non-glycopeptide-producing actinomycete, also shows high-level resistance to VCM. In Streptomyces, novel genes (vanK and vanJ) are characterized with no counterparts found in the resistance clusters of pathogenic bacteria. The expression of vancomycin resistance pathway is induced by the VanS-VanR two component system, and D-Ala-D-Lac or D-Ala-D-Ser dipsipeptides are formed in place of D-Ala-D-Ala dipeptide. Thus, VCM cannot bind to pentadepsipeptide[D-Lac] or pentadepsipeptide[D-Ser]. The D-Ala-D-Lac variation shows high levels of resistance to VCM, especially in VanA type, wheras the D-Ala-D-Ser variation shows low levels of resistance. The modified pepidoglycan can interact with cross-linking enzymes (PBPs), thus cell wall is successfully formed.

Genes
* E1956_05130: D-alanine--D-alanine ligase [K01921; EC 6.3.2.4]
* alr (E1956_21655): alanine racemase [K01775; EC 5.1.1.1]
* alr (E1956_11530): alanine racemase [K01775; EC 5.1.1.1]
* murF (E1956_05100): UDP-N-acetylmuramoyl-tripeptide--D-alanyl-D-alanine ligase [K01929; EC 6.3.2.10]
* E1956_05105: phospho-N-acetylmuramoyl-pentapeptide-transferase [K01000; EC 2.7.8.13]
* murG (E1956_05120): undecaprenyldiphospho-muramoylpentapeptide beta-N-acetylglucosaminyltransferase [K02563; EC 2.4.1.227]
